Photosynthesis > photophosphorylation > chlororespiration > NADH dehydrogenase-like (NDH) complex > lumen subcomplex L > component PnsL4
Lonicera japonica, MapMan bin assignment (PLAZA 5.0)

Identifier: 1.1.8.1.4.4
Parent bin: Photosynthesis > photophosphorylation > chlororespiration > NADH dehydrogenase-like (NDH) complex > lumen subcomplex L

Genes assigned to this bin (1):
- Lj4C880G13
